MapMan bin: RNA biosynthesis > transcriptional regulation > transcription factor (MADS/AGL)
Species: Prasinoderma coloniale
Database: MapMan bin assignment (PLAZA 5.0)
Identifier: 15.5.14
Parent bin: RNA biosynthesis > transcriptional regulation

Genes assigned to this bin (1):
- PRCOL_00003417
